Organism: Amborella trichopoda
Source: PlantRegMap
Method: promoter scan with the factor's binding motif, no further support

Genes with the motif in their promoter (207):
evm_27.TU.AmTr_v1.0_scaffold00001.201, evm_27.TU.AmTr_v1.0_scaffold00001.231, evm_27.TU.AmTr_v1.0_scaffold00001.310, evm_27.TU.AmTr_v1.0_scaffold00001.443, evm_27.TU.AmTr_v1.0_scaffold00001.519, evm_27.TU.AmTr_v1.0_scaffold00001.524, evm_27.TU.AmTr_v1.0_scaffold00001.555, evm_27.TU.AmTr_v1.0_scaffold00001.564, evm_27.TU.AmTr_v1.0_scaffold00002.181, evm_27.TU.AmTr_v1.0_scaffold00002.391, evm_27.TU.AmTr_v1.0_scaffold00002.458, evm_27.TU.AmTr_v1.0_scaffold00002.495, evm_27.TU.AmTr_v1.0_scaffold00002.620, evm_27.TU.AmTr_v1.0_scaffold00002.64, evm_27.TU.AmTr_v1.0_scaffold00003.120, evm_27.TU.AmTr_v1.0_scaffold00003.167, evm_27.TU.AmTr_v1.0_scaffold00003.18, evm_27.TU.AmTr_v1.0_scaffold00003.196, evm_27.TU.AmTr_v1.0_scaffold00003.232, evm_27.TU.AmTr_v1.0_scaffold00003.252, evm_27.TU.AmTr_v1.0_scaffold00003.461, evm_27.TU.AmTr_v1.0_scaffold00004.204, evm_27.TU.AmTr_v1.0_scaffold00005.129, evm_27.TU.AmTr_v1.0_scaffold00005.142, evm_27.TU.AmTr_v1.0_scaffold00005.177,
evm_27.TU.AmTr_v1.0_scaffold00006.181, evm_27.TU.AmTr_v1.0_scaffold00006.71, evm_27.TU.AmTr_v1.0_scaffold00007.34, evm_27.TU.AmTr_v1.0_scaffold00007.387, evm_27.TU.AmTr_v1.0_scaffold00008.114, evm_27.TU.AmTr_v1.0_scaffold00008.22, evm_27.TU.AmTr_v1.0_scaffold00009.140, evm_27.TU.AmTr_v1.0_scaffold00010.276, evm_27.TU.AmTr_v1.0_scaffold00010.3, evm_27.TU.AmTr_v1.0_scaffold00010.380, evm_27.TU.AmTr_v1.0_scaffold00010.448, evm_27.TU.AmTr_v1.0_scaffold00010.464, evm_27.TU.AmTr_v1.0_scaffold00010.97, evm_27.TU.AmTr_v1.0_scaffold00011.17, evm_27.TU.AmTr_v1.0_scaffold00011.18, evm_27.TU.AmTr_v1.0_scaffold00011.222, evm_27.TU.AmTr_v1.0_scaffold00011.62, evm_27.TU.AmTr_v1.0_scaffold00011.7, evm_27.TU.AmTr_v1.0_scaffold00012.86, evm_27.TU.AmTr_v1.0_scaffold00013.133, evm_27.TU.AmTr_v1.0_scaffold00013.146, evm_27.TU.AmTr_v1.0_scaffold00013.174, evm_27.TU.AmTr_v1.0_scaffold00014.95, evm_27.TU.AmTr_v1.0_scaffold00014.96, evm_27.TU.AmTr_v1.0_scaffold00014.97,
evm_27.TU.AmTr_v1.0_scaffold00015.65, evm_27.TU.AmTr_v1.0_scaffold00016.194, evm_27.TU.AmTr_v1.0_scaffold00016.234, evm_27.TU.AmTr_v1.0_scaffold00016.261, evm_27.TU.AmTr_v1.0_scaffold00016.59, evm_27.TU.AmTr_v1.0_scaffold00017.157, evm_27.TU.AmTr_v1.0_scaffold00017.177, evm_27.TU.AmTr_v1.0_scaffold00017.22, evm_27.TU.AmTr_v1.0_scaffold00018.22, evm_27.TU.AmTr_v1.0_scaffold00019.181, evm_27.TU.AmTr_v1.0_scaffold00019.256, evm_27.TU.AmTr_v1.0_scaffold00019.318, evm_27.TU.AmTr_v1.0_scaffold00019.384, evm_27.TU.AmTr_v1.0_scaffold00020.57, evm_27.TU.AmTr_v1.0_scaffold00020.70, evm_27.TU.AmTr_v1.0_scaffold00021.120, evm_27.TU.AmTr_v1.0_scaffold00021.125, evm_27.TU.AmTr_v1.0_scaffold00021.146, evm_27.TU.AmTr_v1.0_scaffold00021.181, evm_27.TU.AmTr_v1.0_scaffold00021.182, evm_27.TU.AmTr_v1.0_scaffold00021.191, evm_27.TU.AmTr_v1.0_scaffold00021.284, evm_27.TU.AmTr_v1.0_scaffold00021.31, evm_27.TU.AmTr_v1.0_scaffold00022.9, evm_27.TU.AmTr_v1.0_scaffold00023.202,
evm_27.TU.AmTr_v1.0_scaffold00024.107, evm_27.TU.AmTr_v1.0_scaffold00024.12, evm_27.TU.AmTr_v1.0_scaffold00024.141, evm_27.TU.AmTr_v1.0_scaffold00024.145, evm_27.TU.AmTr_v1.0_scaffold00024.283, evm_27.TU.AmTr_v1.0_scaffold00024.304, evm_27.TU.AmTr_v1.0_scaffold00024.53, evm_27.TU.AmTr_v1.0_scaffold00026.108, evm_27.TU.AmTr_v1.0_scaffold00026.48, evm_27.TU.AmTr_v1.0_scaffold00026.62, evm_27.TU.AmTr_v1.0_scaffold00026.75, evm_27.TU.AmTr_v1.0_scaffold00027.133, evm_27.TU.AmTr_v1.0_scaffold00029.376, evm_27.TU.AmTr_v1.0_scaffold00032.137, evm_27.TU.AmTr_v1.0_scaffold00032.180, evm_27.TU.AmTr_v1.0_scaffold00032.211, evm_27.TU.AmTr_v1.0_scaffold00032.44, evm_27.TU.AmTr_v1.0_scaffold00032.85, evm_27.TU.AmTr_v1.0_scaffold00033.119, evm_27.TU.AmTr_v1.0_scaffold00033.99, evm_27.TU.AmTr_v1.0_scaffold00034.56, evm_27.TU.AmTr_v1.0_scaffold00034.57, evm_27.TU.AmTr_v1.0_scaffold00036.108, evm_27.TU.AmTr_v1.0_scaffold00036.120, evm_27.TU.AmTr_v1.0_scaffold00037.72,
evm_27.TU.AmTr_v1.0_scaffold00038.158, evm_27.TU.AmTr_v1.0_scaffold00039.104, evm_27.TU.AmTr_v1.0_scaffold00040.166, evm_27.TU.AmTr_v1.0_scaffold00040.86, evm_27.TU.AmTr_v1.0_scaffold00040.87, evm_27.TU.AmTr_v1.0_scaffold00041.129, evm_27.TU.AmTr_v1.0_scaffold00041.261, evm_27.TU.AmTr_v1.0_scaffold00041.295, evm_27.TU.AmTr_v1.0_scaffold00042.77, evm_27.TU.AmTr_v1.0_scaffold00043.52, evm_27.TU.AmTr_v1.0_scaffold00044.125, evm_27.TU.AmTr_v1.0_scaffold00044.202, evm_27.TU.AmTr_v1.0_scaffold00045.128, evm_27.TU.AmTr_v1.0_scaffold00045.180, evm_27.TU.AmTr_v1.0_scaffold00045.207, evm_27.TU.AmTr_v1.0_scaffold00045.276, evm_27.TU.AmTr_v1.0_scaffold00045.54, evm_27.TU.AmTr_v1.0_scaffold00046.102, evm_27.TU.AmTr_v1.0_scaffold00047.54, evm_27.TU.AmTr_v1.0_scaffold00047.71, evm_27.TU.AmTr_v1.0_scaffold00048.40, evm_27.TU.AmTr_v1.0_scaffold00048.56, evm_27.TU.AmTr_v1.0_scaffold00049.128, evm_27.TU.AmTr_v1.0_scaffold00049.96, evm_27.TU.AmTr_v1.0_scaffold00051.75,
evm_27.TU.AmTr_v1.0_scaffold00053.72, evm_27.TU.AmTr_v1.0_scaffold00053.92, evm_27.TU.AmTr_v1.0_scaffold00054.37, evm_27.TU.AmTr_v1.0_scaffold00054.75, evm_27.TU.AmTr_v1.0_scaffold00055.108, evm_27.TU.AmTr_v1.0_scaffold00055.165, evm_27.TU.AmTr_v1.0_scaffold00055.78, evm_27.TU.AmTr_v1.0_scaffold00057.33, evm_27.TU.AmTr_v1.0_scaffold00057.47, evm_27.TU.AmTr_v1.0_scaffold00057.69, evm_27.TU.AmTr_v1.0_scaffold00058.142, evm_27.TU.AmTr_v1.0_scaffold00058.240, evm_27.TU.AmTr_v1.0_scaffold00058.242, evm_27.TU.AmTr_v1.0_scaffold00058.96, evm_27.TU.AmTr_v1.0_scaffold00059.201, evm_27.TU.AmTr_v1.0_scaffold00059.57, evm_27.TU.AmTr_v1.0_scaffold00059.67, evm_27.TU.AmTr_v1.0_scaffold00061.248, evm_27.TU.AmTr_v1.0_scaffold00061.273, evm_27.TU.AmTr_v1.0_scaffold00065.25, evm_27.TU.AmTr_v1.0_scaffold00066.94, evm_27.TU.AmTr_v1.0_scaffold00067.7, evm_27.TU.AmTr_v1.0_scaffold00068.103, evm_27.TU.AmTr_v1.0_scaffold00071.211, evm_27.TU.AmTr_v1.0_scaffold00075.62,
evm_27.TU.AmTr_v1.0_scaffold00076.26, evm_27.TU.AmTr_v1.0_scaffold00076.57, evm_27.TU.AmTr_v1.0_scaffold00077.125, evm_27.TU.AmTr_v1.0_scaffold00078.57, evm_27.TU.AmTr_v1.0_scaffold00079.95, evm_27.TU.AmTr_v1.0_scaffold00083.42, evm_27.TU.AmTr_v1.0_scaffold00084.5, evm_27.TU.AmTr_v1.0_scaffold00085.111, evm_27.TU.AmTr_v1.0_scaffold00088.10, evm_27.TU.AmTr_v1.0_scaffold00088.57, evm_27.TU.AmTr_v1.0_scaffold00088.7, evm_27.TU.AmTr_v1.0_scaffold00089.46, evm_27.TU.AmTr_v1.0_scaffold00089.48, evm_27.TU.AmTr_v1.0_scaffold00089.95, evm_27.TU.AmTr_v1.0_scaffold00091.4, evm_27.TU.AmTr_v1.0_scaffold00092.126, evm_27.TU.AmTr_v1.0_scaffold00095.131, evm_27.TU.AmTr_v1.0_scaffold00097.35, evm_27.TU.AmTr_v1.0_scaffold00099.117, evm_27.TU.AmTr_v1.0_scaffold00110.99, evm_27.TU.AmTr_v1.0_scaffold00111.35, evm_27.TU.AmTr_v1.0_scaffold00111.84, evm_27.TU.AmTr_v1.0_scaffold00113.19, evm_27.TU.AmTr_v1.0_scaffold00114.47, evm_27.TU.AmTr_v1.0_scaffold00117.63,
evm_27.TU.AmTr_v1.0_scaffold00119.89, evm_27.TU.AmTr_v1.0_scaffold00125.27, evm_27.TU.AmTr_v1.0_scaffold00129.103, evm_27.TU.AmTr_v1.0_scaffold00129.58, evm_27.TU.AmTr_v1.0_scaffold00130.22, evm_27.TU.AmTr_v1.0_scaffold00130.7, evm_27.TU.AmTr_v1.0_scaffold00138.32, evm_27.TU.AmTr_v1.0_scaffold00142.44, evm_27.TU.AmTr_v1.0_scaffold00149.65, evm_27.TU.AmTr_v1.0_scaffold00152.23, evm_27.TU.AmTr_v1.0_scaffold00153.9, evm_27.TU.AmTr_v1.0_scaffold00157.41, evm_27.TU.AmTr_v1.0_scaffold00167.19, evm_27.TU.AmTr_v1.0_scaffold00176.4, evm_27.TU.AmTr_v1.0_scaffold00180.30, evm_27.TU.AmTr_v1.0_scaffold00180.32, evm_27.TU.AmTr_v1.0_scaffold00185.9, evm_27.TU.AmTr_v1.0_scaffold00186.14, evm_27.TU.AmTr_v1.0_scaffold00198.2, evm_27.TU.AmTr_v1.0_scaffold00203.10, evm_27.TU.AmTr_v1.0_scaffold00203.6, evm_27.TU.AmTr_v1.0_scaffold00207.3, evm_27.TU.AmTr_v1.0_scaffold00233.2, evm_27.TU.AmTr_v1.0_scaffold00343.3, evm_27.TU.AmTr_v1.0_scaffold00343.4,
evm_27.TU.AmTr_v1.0_scaffold00360.2, evm_27.TU.AmTr_v1.0_scaffold00377.1, evm_27.TU.AmTr_v1.0_scaffold00863.1, evm_27.TU.AmTr_v1.0_scaffold03399.1, evm_27.TU.AmTr_v1.0_scaffold03406.2, evm_27.TU.AmTr_v1.0_scaffold04226.2, evm_27.TU.AmTr_v1.0_scaffold04453.1

Regulon: evm_27.TU.AmTr_v1.0_scaffold00011.156 targets
